Organism: Carica papaya
Source: MapMan bin assignment (PLAZA 5.0)

Genes assigned to this bin (1):
- Cpa.g.sc165.35

MapMan bin: Cellular respiration > tricarboxylic acid cycle > succinyl-CoA ligase heterodimer > subunit beta
Identifier: 2.3.5.2
Parent bin: Cellular respiration > tricarboxylic acid cycle > succinyl-CoA ligase heterodimer
